Organism: Machaerirhynchus nigripectus. Proteins placed by automatic annotation (unreviewed entries).

Other members. Genes: Cyp7a1 (MACNIG_R10388, A0A7K6J5U7)

Pathway: bile acid biosynthesis (lipid metabolism) in Machaerirhynchus nigripectus.
